Organism: Homo sapiens

Predicted complexes listed under this subunit:
1. RRP8, SURF6, RBM34, PWP1, PUM3, HP1BP3, DDX27, DDX31, [this subunit], NIP7, RRP15 [hu.MAP2]

Subunit: RBM28